Organism: Ananas comosus
Source: MapMan bin assignment (PLAZA 5.0)

Genes assigned to this bin (1):
- Aco021659

MapMan bin: Cell cycle organisation > organelle division > plastid division > peptidoglycan system > UDP-N-acetylmuramic acid formation > enzyme MurA
Identifier: 13.6.1.8.1.1
Parent bin: Cell cycle organisation > organelle division > plastid division > peptidoglycan system > UDP-N-acetylmuramic acid formation
